Metabolic network bigg_iCHOv1 of Cricetulus griseus (Chinese hamster) (Cricetulus barabensis griseus): one group of reactions.

- Guanylate cyclase (GUACYC): GTP => diphosphate + 3',5'-cyclic GMP [cytoplasm]. Genes: LOC100750501 or Npr1 or (LOC100752832 and Gucy1a2) or (LOC100752832 and Gucy1a1) or Gucy2d or LOC100755503 or Gucy2c or (Gucy1a2 and Gucy1b1) or Npr2 or (Gucy1b1 and Gucy1a1) or Npr3
- Adenylate cyclase (ADNCYC): ATP => diphosphate + 3',5'-cyclic AMP [cytoplasm]. Genes: Adcy9 or Adcy7 or Adcy1 or Adcy5 or Adcy10 or Adcy4 or Adcy3 or Adcy2 or 103158658 or 103162985 or I79_019126

Group: Lyases: phosphorus-oxygen lyases (EC 4.6)
